# Lmo3
Organism: Rattus norvegicus (translated from human by orthology)
Identifier: A0A8I6AP95

Regulation collected from pathway and interaction resources:
1. Creb1 (Cyclic AMP-responsive element-binding protein 1) activates Lmo3 [SPIKE; PMID 20864035]
2. A0A0G2JSI8 regulates transcription of Lmo3 [HTRIdb; PMID 20610535]
3. A6HBN7 induces transcription of Lmo3 [ExTRI, TRRUST, DoRothEA confidence D; PMID 23322301]
4. Arx (Homeobox protein ARX) induces transcription of Lmo3 [ExTRI, NTNU.Curated; PMID 22355284]
5. E2f4 regulates transcription of Lmo3 [HTRIdb; PMID 17531812]
6. Nr3c1 induces transcription of Lmo3 [GOA; PMID 23823477]
7. Binding partners, no direction known: A0A8I5ZT40 [HINT, HPRD, HuRI, SPIKE; PMID 33961781, 16189514, 16713569]; A0A8I5ZWD2 [HPRD, SPIKE; PMID 16189514, 16713569]; A0A8I6A803 [HPRD, SPIKE; PMID 16713569]; A0A8I6A879 [HuRI, IntAct; PMID 32296183, 32814053]; A0A8I6G409 [HINT, HPRD, HuRI, IntAct, SPIKE; PMID 33961781, 16189514, 20211142, 16713569]; A6ISF6 [HPRD, SPIKE; PMID 16189514, 16713569]; A6JE58 [HuRI, IntAct; PMID 32296183, 32814053]; Aimp2 [HPRD, SPIKE; PMID 16189514]; Bend7 [HuRI, IntAct; PMID 27107012, 32296183]; Carf [HPRD, SPIKE; PMID 16189514, 16713569]; Fblim1 [HuRI, IntAct; PMID 25416956, 31515488]; Gabpb1l [HPRD, SPIKE; PMID 16189514, 16713569]; Hnrnpm [HPRD, SPIKE; PMID 16189514, 16713569]; Ldb2 [DIP, HINT, HuRI; PMID 18330356]; Mbip [HPRD, SPIKE; PMID 16189514, 16713569]; Mdfi [HPRD, SPIKE; PMID 16189514, 16713569]; Pelo [HuRI, IntAct; PMID 32296183, 32814053]; Pnma1 [HuRI, IntAct; PMID 27107012, 32296183]; Ralyl [HPRD, SPIKE; PMID 16189514]; Rfx6 [HPRD, SPIKE; PMID 16189514, 16713569]; Wwox [HuRI, IntAct; PMID 32296183, 32814053]